Organism: Beta vulgaris subsp. vulgaris
Source: MapMan bin assignment (MapMan store resource 534)

Genes assigned to this bin (1):
- bv1_011480_cdiz

MapMan bin: Vesicle trafficking > exocytic trafficking > Exocyst complex > component SEC5
Identifier: 22.4.1.3
Parent bin: Vesicle trafficking > exocytic trafficking > Exocyst complex
